A KEGG organism pathway
Organism: Parabacteroides goldsteinii (Prokaryotes > Bacteria > Bacteroidota > Parabacteroides)
Derived from the reference map by orthology, which does not show that the pathway is active here.

## Reaction sequence 1
1) L-Ornithine <=> L-Glutamate 5-semialdehyde. L-Ornithine + 2-Oxoglutarate <=> L-Glutamate 5-semialdehyde + L-Glutamate (R00667, EC 2.6.1.13). Catalysed by ornithine--oxo-acid transaminase: rocD (K6V26_19810).
2) L-Glutamate 5-semialdehyde <=> (S)-1-Pyrroline-5-carboxylate. L-Glutamate 5-semialdehyde <=> (S)-1-Pyrroline-5-carboxylate + H2O (R03314). Non-enzymatic.
3) (S)-1-Pyrroline-5-carboxylate <=> L-Proline. L-Proline + NAD+ <=> (S)-1-Pyrroline-5-carboxylate + NADH + H+ (R01248, EC 1.5.1.2). Catalysed by pyrroline-5-carboxylate reductase: proC (K6V26_02315). Alternatively: L-Proline + NADP+ <=> (S)-1-Pyrroline-5-carboxylate + NADPH + H+ (R01251, EC 1.5.1.2). Catalysed by pyrroline-5-carboxylate reductase: proC.
4) L-Proline => (S)-1-Pyrroline-5-carboxylate. L-Proline + Quinone <=> (S)-1-Pyrroline-5-carboxylate + Hydroquinone (R01253, EC 1.5.5.2). Catalysed by proline dehydrogenase: K6V26_02300.

## Reaction sequence 2
1) L-Glutamate => L-Glutamyl 5-phosphate. ATP + L-Glutamate <=> ADP + L-Glutamyl 5-phosphate (R00239, EC 2.7.2.11). Catalysed by glutamate 5-kinase: proB (K6V26_00885).
2) L-Glutamyl 5-phosphate => L-Glutamate 5-semialdehyde. L-Glutamate 5-semialdehyde + Orthophosphate + NADP+ <=> L-Glutamyl 5-phosphate + NADPH + H+ (R03313, EC 1.2.1.41). Catalysed by glutamate-5-semialdehyde dehydrogenase: K6V26_00880.
3) L-Glutamate 5-semialdehyde <=> (S)-1-Pyrroline-5-carboxylate. L-Glutamate 5-semialdehyde <=> (S)-1-Pyrroline-5-carboxylate + H2O (R03314). Non-enzymatic.
4) (S)-1-Pyrroline-5-carboxylate <=> L-Proline. Reaction R01251 (proC), as in step 3 of reaction sequence 1.

## Further reactions
* L-Arginine => Agmatine. L-Arginine <=> Agmatine + CO2 (R00566, EC 4.1.1.19). Catalysed by arginine decarboxylase: K6V26_11660.
* L-Glutamate 5-semialdehyde => L-Glutamate. L-Glutamate 5-semialdehyde + NADP+ + H2O <=> L-Glutamate + NADPH + H+ (R13148, EC 1.2.1.88). Catalysed by 1-pyrroline-5-carboxylate dehydrogenase: pruA (K6V26_02295).
* L-Arginine => L-Ornithine. L-Arginine + H2O <=> L-Ornithine + Urea (R00551, EC 3.5.3.1). Catalysed by arginase: rocF (K6V26_19805).
* N-Carbamoylputrescine => Putrescine. N-Carbamoylputrescine + H2O <=> Putrescine + CO2 + Ammonia (R01152, EC 3.5.1.53). Catalysed by N-carbamoylputrescine amidase: K6V26_13055.
* Putrescine => N-Acetylputrescine. Acetyl-CoA + Putrescine <=> CoA + N-Acetylputrescine (R01154, EC 2.3.1.57). Catalysed by diamine N-acetyltransferase: K6V26_07875.
* Carboxyspermidine => Spermidine. Carboxyspermidine <=> Spermidine + CO2 (R09081, EC 4.1.1.96). Catalysed by carboxynorspermidine decarboxylase: nspC (K6V26_08705).
* Agmatine => N1-[(S)-3-amino-3-carboxypropyl]agmatine. N1-[(S)-3-amino-3-carboxypropyl]agmatine + NADP+ + H2O <=> Agmatine + L-Aspartate 4-semialdehyde + NADPH + H+ (R13291, EC 1.5.1.55). Catalysed by carboxyaminopropylagmatine dehydrogenase: K6V26_13490.
* N1-[(S)-3-amino-3-carboxypropyl]agmatine => N1-(3-Aminopropyl)agmatine. N1-[(S)-3-amino-3-carboxypropyl]agmatine <=> N1-(3-Aminopropyl)agmatine + CO2 (R13284, EC 4.1.1.127). Catalysed by carboxyaminopropylagmatine decarboxylase: nspC.
* L-Glutamate 5-semialdehyde => L-Glutamate. L-Glutamate 5-semialdehyde + NAD+ + H2O <=> L-Glutamate + NADH + H+ (R00245, EC 1.2.1.88). Catalysed by 1-pyrroline-5-carboxylate dehydrogenase: pruA.
* (S)-1-Pyrroline-5-carboxylate => L-Glutamate. (S)-1-Pyrroline-5-carboxylate + NAD+ + 2 H2O <=> L-Glutamate + NADH + H+ (R00707, EC 1.2.1.88). Catalysed by 1-pyrroline-5-carboxylate dehydrogenase: pruA.
* L-1-Pyrroline-3-hydroxy-5-carboxylate => Hydroxyproline. Hydroxyproline + NAD+ <=> L-1-Pyrroline-3-hydroxy-5-carboxylate + NADH + H+ (R03291, EC 1.5.1.2). Catalysed by pyrroline-5-carboxylate reductase: proC.
* Hydroxyproline => (S)-1-Pyrroline-5-carboxylate. Hydroxyproline <=> (S)-1-Pyrroline-5-carboxylate + H2O (R11819, EC 4.2.1.172). Catalysed by trans-4-hydroxy-L-proline dehydratase: K6V26_10100.
* L-1-Pyrroline-3-hydroxy-5-carboxylate => Hydroxyproline. Hydroxyproline + NADP+ <=> L-1-Pyrroline-3-hydroxy-5-carboxylate + NADPH + H+ (R03293, EC 1.5.1.2). Catalysed by pyrroline-5-carboxylate reductase: proC.
* L-4-Hydroxyglutamate semialdehyde => L-erythro-4-Hydroxyglutamate. L-erythro-4-Hydroxyglutamate + NADH + H+ <=> L-4-Hydroxyglutamate semialdehyde + NAD+ + H2O (R05051, EC 1.2.1.88). Catalysed by 1-pyrroline-5-carboxylate dehydrogenase: pruA.
* L-erythro-4-Hydroxyglutamate => (4R)-4-Hydroxy-2-oxoglutarate. L-erythro-4-Hydroxyglutamate + 2-Oxoglutarate <=> (4R)-4-Hydroxy-2-oxoglutarate + L-Glutamate (R05052, EC 2.6.1.1). Catalysed by aspartate aminotransferase: K6V26_02470, K6V26_18975.
* L-1-Pyrroline-3-hydroxy-5-carboxylate => L-erythro-4-Hydroxyglutamate. L-1-Pyrroline-3-hydroxy-5-carboxylate + NAD+ + 2 H2O <=> L-erythro-4-Hydroxyglutamate + NADH + H+ (R04444, EC 1.2.1.88). Catalysed by 1-pyrroline-5-carboxylate dehydrogenase: pruA.
* L-1-Pyrroline-3-hydroxy-5-carboxylate => L-erythro-4-Hydroxyglutamate. L-1-Pyrroline-3-hydroxy-5-carboxylate + NADP+ + 2 H2O <=> L-erythro-4-Hydroxyglutamate + NADPH + H+ (R04445, EC 1.2.1.88). Catalysed by 1-pyrroline-5-carboxylate dehydrogenase: pruA.
* Carboxynorspermidine => Norspermidine. Carboxynorspermidine <=> Norspermidine + CO2 (R09082, EC 4.1.1.96). Catalysed by carboxynorspermidine decarboxylase: nspC.

## Compounds on the reference map, across all species
Peptide; S-Adenosyl-L-methionine; Pyruvate; L-Glutamate; Glyoxylate; L-Arginine; L-Ornithine; Urea; Putrescine; L-Proline; Agmatine; Sarcosine; p-Coumaroyl-CoA; Creatine; Spermidine; 4-Aminobutanoate; Feruloyl-CoA; 5-Aminopentanoate; N-Carbamoylputrescine; L-Aspartate 4-semialdehyde; Nitric oxide; 4-Aminobutyraldehyde; Guanidinoacetate; Spermine; D-Proline; Creatinine; Homocarnosine; 1,3-Diaminopropane; 4-Guanidinobutanoate; N-Carbamoylsarcosine; 5-Amino-2-oxopentanoic acid; S-Adenosylmethioninamine; Hydroxyproline; L-Glutamate 5-semialdehyde; N-Acetyl-L-glutamate 5-semialdehyde; Nopaline; Phosphocreatine; N-Methylhydantoin; 4-Guanidinobutanal; N-Acetylputrescine; 4-Acetamidobutanoate; 4-Guanidinobutanamide; Phosphoguanidinoacetate; L-Glutamyl 5-phosphate; N2-Succinyl-L-arginine; Norspermidine; N2-Succinyl-L-ornithine; 1-Pyrroline-2-carboxylate; 5-Guanidino-2-oxopentanoate; (S)-1-Pyrroline-5-carboxylate; Octopine; L-1-Pyrroline-3-hydroxy-5-carboxylate; trans-3-Hydroxy-L-proline; N-Succinyl-L-glutamate; N-Succinyl-L-glutamate 5-semialdehyde; N(omega)-Hydroxyarginine; N4-Acetylaminobutanal; L-4-Hydroxyglutamate semialdehyde; L-Arginine phosphate; (4R)-4-Hydroxy-2-oxoglutarate; L-erythro-4-Hydroxyglutamate; Feruloylputrescine; gamma-L-Glutamylputrescine; gamma-Glutamyl-gamma-aminobutyraldehyde; 4-(L-gamma-Glutamylamino)butanoate; Carboxyspermidine; Carboxynorspermidine; p-Coumaroylputrescine; cis-3-Hydroxy-L-proline; N1-(3-Aminopropyl)agmatine; N1-[(S)-3-amino-3-carboxypropyl]agmatine

Name of this pathway: Arginine and proline metabolism - Parabacteroides goldsteinii
KEGG pathway pgol00330
Class: Metabolism > Amino acid metabolism

## Modules complete in this genome
* Proline biosynthesis, glutamate => proline (M00015)
* Proline degradation, proline => glutamate (M00970)
* Proline metabolism (M00972)

## Related pathways
* Citrate cycle (TCA cycle); Arginine biosynthesis; Alanine, aspartate and glutamate metabolism; Glycine, serine and threonine metabolism; Cysteine and methionine metabolism; Lysine degradation; beta-Alanine metabolism; D-Amino acid metabolism; Glutathione metabolism; Glyoxylate and dicarboxylate metabolism; Butanoate metabolism; Pantothenate and CoA biosynthesis
